Organism: Aliidiomarina taiwanensis. Proteins placed by automatic annotation (unreviewed entries).

Member: UDP-N-acetylglucosamine diphosphorylase (EC 2.7.7.23); glucosamine-1-phosphate N-acetyltransferase (EC 2.3.1.157). Genes: glmU (CWE15_00570, A0A432X904)
  N-acetyl-alpha-D-glucosamine 1-phosphate + UTP + H(+) = UDP-N-acetyl-alpha-D-glucosamine + diphosphate [RHEA:13509]
  alpha-D-glucosamine 1-phosphate + acetyl-CoA = N-acetyl-alpha-D-glucosamine 1-phosphate + CoA + H(+) [RHEA:13725]
Member: UDP-3-O-(3-hydroxymyristoyl)glucosamine N-acyltransferase (EC 2.3.1.191). Genes: lpxD (CWE15_04030, A0A432XAK2)
  a UDP-3-O-[(3R)-3-hydroxyacyl]-alpha-D-glucosamine + a (3R)-hydroxyacyl-[ACP] = a UDP-2-N,3-O-bis[(3R)-3-hydroxyacyl]-alpha-D-glucosamine + holo-[ACP] + H(+) [RHEA:53836]
Member: lipid-A-disaccharide synthase (EC 2.4.1.182). Genes: lpxB (CWE15_04015, A0A432XAD5)
  a lipid X + a UDP-2-N,3-O-bis[(3R)-3-hydroxyacyl]-alpha-D-glucosamine = a lipid A disaccharide + UDP + H(+) [RHEA:67828]

Pathway: LPS lipid A biosynthesis (bacterial outer membrane biogenesis) in Aliidiomarina taiwanensis.
